Organism: Pisum sativum
Source: MapMan bin assignment (PLAZA 5.0)

Genes assigned to this bin (2):
- Psat0s1368g0040
- Psat2g094320

MapMan bin: Cell cycle organisation > mitosis and meiosis > meiotic recombination > meiotic double strand break initiation > accessory protein (PRD1/MEI1)
Identifier: 13.3.5.2.2
Parent bin: Cell cycle organisation > mitosis and meiosis > meiotic recombination > meiotic double strand break initiation
